Pathway: Fructose and mannose metabolism - Phycisphaera mikurensis
KEGG pathway phm00051
Organism: Phycisphaera mikurensis (Prokaryotes > Bacteria > Planctomycetota > Phycisphaera)
The steps and any description are KEGG's general ones. This genome's genes are matched to them by orthology.
Class: Metabolism > Carbohydrate metabolism

GDP-Man biosynthesis, Fru-6P => GDP-Man (module M01000, complete in this genome):
1) D-Fructose 6-phosphate <=> D-Mannose 6-phosphate. D-Mannose 6-phosphate <=> D-Fructose 6-phosphate (R00772, EC 5.3.1.8). Catalysed by mannose-6-phosphate isomerase: pmi (PSMK_06150).
2) D-Mannose 6-phosphate <=> D-Mannose 1-phosphate (R01818, EC 5.4.2.8). Catalysed by phosphomannomutase: PSMK_05610, PSMK_27380.
3) D-Mannose 1-phosphate => GDP-mannose. GTP + D-Mannose 1-phosphate <=> Diphosphate + GDP-mannose (R00885, EC 2.7.7.13). Catalysed by mannose-1-phosphate guanylyltransferase: PSMK_04680; mannose-1-phosphate guanylyltransferase: PSMK_28660.

GDP-L-Fuc biosynthesis, GDP-Man => GDP-L-Fuc (module M01016, complete in this genome):
1) GDP-mannose => GDP-4-dehydro-6-deoxy-D-mannose. GDP-mannose <=> GDP-4-dehydro-6-deoxy-D-mannose + H2O (R00888, EC 4.2.1.47). Catalysed by GDPmannose 4,6-dehydratase: gmd (PSMK_23130).
2) GDP-4-dehydro-6-deoxy-D-mannose => GDP-L-fucose. GDP-L-fucose + NADP+ <=> GDP-4-dehydro-6-deoxy-D-mannose + NADPH + H+ (R05692, EC 1.1.1.271). Catalysed by GDP-L-fucose synthase: fcl (PSMK_23120).

Further reactions:
D-Fructose => D-Fructose 6-phosphate. ATP + D-Fructose <=> ADP + D-Fructose 6-phosphate (R00760, EC 2.7.1.4). Catalysed by fructokinase: PSMK_03910.
D-Fructose 6-phosphate => D-Fructose 1,6-bisphosphate. ATP + D-Fructose 6-phosphate <=> ADP + D-Fructose 1,6-bisphosphate (R00756, EC 2.7.1.11). Catalysed by ATP-dependent phosphofructokinase / diphosphate-dependent phosphofructokinase: PSMK_31710.
D-Fructose 1,6-bisphosphate => D-Fructose 6-phosphate. D-Fructose 1,6-bisphosphate + H2O <=> D-Fructose 6-phosphate + Orthophosphate (R00762, EC 3.1.3.11). Catalysed by fructose-1,6-bisphosphatase I: fbp (PSMK_06290).
D-Fructose 6-phosphate <=> D-Fructose 1,6-bisphosphate. Diphosphate + D-Fructose 6-phosphate <=> Orthophosphate + D-Fructose 1,6-bisphosphate (R00764, EC 2.7.1.90). Catalysed by ATP-dependent phosphofructokinase / diphosphate-dependent phosphofructokinase: PSMK_31710.
D-Fructose 1,6-bisphosphate <=> D-Glyceraldehyde 3-phosphate. D-Fructose 1,6-bisphosphate <=> Glycerone phosphate + D-Glyceraldehyde 3-phosphate (R01068, EC 4.1.2.13). Catalysed by fructose-bisphosphate aldolase, class II: fbaA (PSMK_29360).
D-Glyceraldehyde 3-phosphate <=> Glycerone phosphate (R01015, EC 5.3.1.1). Catalysed by triosephosphate isomerase (TIM): tpiA (PSMK_05150).
D-Fructose => D-Fructose 1-phosphate. ATP + D-Fructose <=> ADP + D-Fructose 1-phosphate (R00866, EC 2.7.1.3). Catalysed by ketohexokinase: PSMK_29350.
D-Fructose 1-phosphate <=> Glycerone phosphate + D-Glyceraldehyde (R02568, EC 4.1.2.13). Catalysed by fructose-bisphosphate aldolase, class II: fbaA.
1,4-beta-D-Mannan => D-Mannose. 1,4-beta-D-Mannan + (n-1) H2O <=> n D-Mannose (R01332, EC 3.2.1.78). Catalysed by mannan endo-1,4-beta-mannosidase: manA (PSMK_15240).
L-Rhamnose <=> L-Rhamnulose (R02437, EC 5.3.1.14). Catalysed by L-rhamnose isomerase / sugar isomerase: PSMK_29340.
L-Rhamnulose => L-Rhamnulose 1-phosphate. ATP + L-Rhamnulose <=> ADP + L-Rhamnulose 1-phosphate (R03014, EC 2.7.1.5). Catalysed by rhamnulokinase: rhaB (PSMK_15190).
alpha-D-Glucose <=> D-Fructose (R00878, EC 5.3.1.5). Catalysed by xylose isomerase: xylA (PSMK_11690).
D-Allose 6-phosphate <=> D-Allulose 6-phosphate (R09030, EC 5.3.1.6). Catalysed by ribose 5-phosphate isomerase B: rpiB (PSMK_22910), rpiB (PSMK_26510).
L-Fucono-1,5-lactone => L-Fuconate. L-Fucono-1,5-lactone + H2O <=> L-Fuconate (R10689, EC 3.1.1.120). Catalysed by L-fucono-1,5-lactonase: PSMK_16300.

Modules complete in this genome:
GDP-L-Fuc biosynthesis, GDP-Man => GDP-L-Fuc (M01016)
GDP-Man biosynthesis, Fru-6P => GDP-Man (M01000)
